gondoate biosynthesis (anaerobic)

Organism: Lactococcus lactis 1064-C11
Source: Lactococcus_lactis_1064_C11_PGDB PathoLogic 1.0 (computationally predicted pathway/genome database)

Reactions in order:
1. an oleoyl-[acp] + a malonyl-[acp] + H+ => an (11Z)-3-oxo-icos-11-enoyl-[acp] + a soluble [acyl-carrier protein] + CO2 (EC 2.3.1.179, 2.3.1.41; RXN-16629)
   enzyme: 3-oxoacyl-[acyl-carrier-protein] synthase 2, encoded by fabF (PPHIGDPK_02025)
2. an (11Z)-3-oxo-icos-11-enoyl-[acp] [cytosol] + NADPH [cytosol] + H+ [cytosol] => a (3R,11Z)-3-hydroxy-icos-11-enoyl-[acp] [cytosol] + NADP+ [cytosol] (EC 1.1.1.100; RXN-16630)
   enzyme: 3-oxoacyl-[acyl-carrier-protein] reductase FabG, encoded by fabG_1 (PPHIGDPK_00060), fabG_2 (PPHIGDPK_02026)
3. a (3R,11Z)-3-hydroxy-icos-11-enoyl-[acp] [cytosol] => a (2E,11Z)-icosa-2,11-dienoyl-[acp] [cytosol] + H2O [cytosol] (EC 4.2.1.59; RXN-16631)
   enzyme: 3-hydroxyacyl-[acyl-carrier-protein] dehydratase FabZ, encoded by fabZ_2 (PPHIGDPK_02023), fabZ_1 (PPHIGDPK_00697)
4. a (2E,11Z)-icosa-2,11-dienoyl-[acp] [cytosol] + NADH [cytosol] + H+ [cytosol] => a gondoyl-[acp] [cytosol] + NAD+ [cytosol] (EC 1.3.1.9; RXN-16632)
   enzyme: Enoyl-[acyl-carrier-protein] reductase [NADH] FabI, encoded by fabI (PPHIGDPK_00698)

Genes (6): fabF, fabG_1, fabG_2, fabZ_2, fabZ_1, fabI

Identifier: PWY-7663
Synonyms: cis-11-icosenoate biosynthesis; (11Z)-icos-11-enoate biosynthesis; (11Z)-icosenoate biosynthesis; gondoic acid biosynthesis; 11-eicosenoic acid biosynthesis
Pathway class: Unsaturated Fatty Acid Biosynthesis
Evidence: computational
